A KEGG organism pathway
Organism: Comamonas sediminis (Prokaryotes > Bacteria > Betaproteobacteria > Comamonas)
The steps and any description are KEGG's general ones. This genome's genes are matched to them by orthology.

## Reaction sequence 1
1) D-Fructose 6-phosphate + D-Glyceraldehyde 3-phosphate <=> D-Erythrose 4-phosphate + D-Xylulose 5-phosphate (R01067, EC 2.2.1.1). Catalysed by transketolase: tkt (ACQYWY_16300).
2) D-Erythrose 4-phosphate + D-Fructose 6-phosphate <=> Sedoheptulose 7-phosphate + D-Glyceraldehyde 3-phosphate. Sedoheptulose 7-phosphate + D-Glyceraldehyde 3-phosphate <=> D-Erythrose 4-phosphate + D-Fructose 6-phosphate (R08575, EC 2.2.1.2). Catalysed by transaldolase: tal (ACQYWY_19730).
3) Sedoheptulose 7-phosphate + D-Glyceraldehyde 3-phosphate <=> D-Ribose 5-phosphate + D-Xylulose 5-phosphate (R01641, EC 2.2.1.1). Catalysed by transketolase: tkt.
4) D-Xylulose 5-phosphate <=> D-Ribulose 5-phosphate. D-Ribulose 5-phosphate <=> D-Xylulose 5-phosphate (R01529, EC 5.1.3.1). Catalysed by ribulose-phosphate 3-epimerase: rpe (ACQYWY_13155).
5) D-Ribulose 5-phosphate <=> D-Ribose 5-phosphate. D-Ribose 5-phosphate <=> D-Ribulose 5-phosphate (R01056, EC 5.3.1.6). Catalysed by ribose 5-phosphate isomerase A: rpiA (ACQYWY_03570).

## Reaction sequence 2 (genes listed for only part of it)
1) beta-D-Glucose 6-phosphate => D-Glucono-1,5-lactone 6-phosphate. beta-D-Glucose 6-phosphate + NADP+ <=> D-Glucono-1,5-lactone 6-phosphate + NADPH + H+ (R02736, EC 1.1.1.363, 1.1.1.49). Catalysed by glucose-6-phosphate 1-dehydrogenase: zwf (ACQYWY_19725). Alternatively: beta-D-Glucose 6-phosphate + NAD+ <=> D-Glucono-1,5-lactone 6-phosphate + NADH + H+ (R10907, EC 1.1.1.363). Catalysed by glucose-6-phosphate 1-dehydrogenase: zwf.
2) D-Glucono-1,5-lactone 6-phosphate => 6-Phospho-D-gluconate. Reaction R02035. No gene is listed for this step.
3) 6-Phospho-D-gluconate => D-Ribulose 5-phosphate. Reaction R01528 or R10221. No gene is listed for this step.
4) D-Ribulose 5-phosphate <=> D-Xylulose 5-phosphate. Reaction R01529 (rpe), as in step 4 of reaction sequence 1.
5) From the product of step 3: D-Ribulose 5-phosphate <=> D-Ribose 5-phosphate. Reaction R01056 (rpiA), as in step 5 of reaction sequence 1.
6) D-Ribose 5-phosphate + D-Xylulose 5-phosphate <=> Sedoheptulose 7-phosphate + D-Glyceraldehyde 3-phosphate. Reaction R01641 (tkt), as in step 3 of reaction sequence 1.
7) Sedoheptulose 7-phosphate + D-Glyceraldehyde 3-phosphate <=> D-Erythrose 4-phosphate + D-Fructose 6-phosphate. Reaction R08575 (tal), as in step 2 of reaction sequence 1.
8) D-Erythrose 4-phosphate + D-Xylulose 5-phosphate <=> D-Fructose 6-phosphate + D-Glyceraldehyde 3-phosphate. Reaction R01067 (tkt), as in step 1 of reaction sequence 1.
9) D-Fructose 6-phosphate <=> alpha-D-Glucose 6-phosphate. alpha-D-Glucose 6-phosphate <=> D-Fructose 6-phosphate (R13199, EC 5.3.1.9). Catalysed by glucose-6-phosphate isomerase: pgi (ACQYWY_19735).
10) alpha-D-Glucose 6-phosphate <=> beta-D-Glucose 6-phosphate (R02739, EC 5.3.1.9). Catalysed by glucose-6-phosphate isomerase: pgi.

## Reaction sequence 3 (genes listed for only part of it)
1) beta-D-Glucose 6-phosphate => D-Glucono-1,5-lactone 6-phosphate. Reaction R02736 (zwf), as in step 1 of reaction sequence 2.
2) D-Glucono-1,5-lactone 6-phosphate => 6-Phospho-D-gluconate. Reaction R02035. No gene is listed for this step.
3) 6-Phospho-D-gluconate => 2-Dehydro-3-deoxy-6-phospho-D-gluconate. 6-Phospho-D-gluconate <=> 2-Dehydro-3-deoxy-6-phospho-D-gluconate + H2O (R02036, EC 4.2.1.12). Catalysed by phosphogluconate dehydratase: edd (ACQYWY_03765).
4) 2-Dehydro-3-deoxy-6-phospho-D-gluconate <=> D-Glyceraldehyde 3-phosphate + Pyruvate (R05605, EC 4.1.2.14). Catalysed by 2-dehydro-3-deoxyphosphogluconate aldolase / (4S)-4-hydroxy-2-oxoglutarate aldolase: eda (ACQYWY_03760).

## Further reactions
D-Fructose 1,6-bisphosphate <=> D-Glyceraldehyde 3-phosphate. D-Fructose 1,6-bisphosphate <=> Glycerone phosphate + D-Glyceraldehyde 3-phosphate (R01068, EC 4.1.2.13). Catalysed by fructose-bisphosphate aldolase, class II: fba (ACQYWY_17565).
D-Ribose 5-phosphate <=> 5-Phospho-alpha-D-ribose 1-diphosphate. ATP + D-Ribose 5-phosphate <=> AMP + 5-Phospho-alpha-D-ribose 1-diphosphate (R01049, EC 2.7.6.1). Catalysed by ribose-phosphate pyrophosphokinase: ACQYWY_10940.
2-Dehydro-3-deoxy-D-gluconate => 2-Dehydro-3-deoxy-6-phospho-D-gluconate. ATP + 2-Dehydro-3-deoxy-D-gluconate <=> ADP + 2-Dehydro-3-deoxy-6-phospho-D-gluconate (R01541, EC 2.7.1.45). Catalysed by 2-dehydro-3-deoxygluconokinase: ACQYWY_16040.
6-Phospho-D-gluconate => 6-Phospho-2-dehydro-D-gluconate. 6-Phospho-D-gluconate + NAD+ <=> 6-Phospho-2-dehydro-D-gluconate + NADH + H+ (R02032, EC 1.1.1.43). Catalysed by phosphogluconate 2-dehydrogenase: ACQYWY_16035.
6-Phospho-D-gluconate => 6-Phospho-2-dehydro-D-gluconate. 6-Phospho-D-gluconate + NADP+ <=> 6-Phospho-2-dehydro-D-gluconate + NADPH + H+ (R02034, EC 1.1.1.43). Catalysed by phosphogluconate 2-dehydrogenase: ACQYWY_16035.
D-Fructose 1,6-bisphosphate => D-Fructose 6-phosphate. D-Fructose 1,6-bisphosphate + H2O <=> D-Fructose 6-phosphate + Orthophosphate (R00762, EC 3.1.3.11). Catalysed by fructose-1,6-bisphosphatase I: ACQYWY_02125.
alpha-D-Glucose 6-phosphate <=> beta-D-Fructose 6-phosphate (R02740, EC 5.3.1.9). Catalysed by glucose-6-phosphate isomerase: pgi.
D-Gluconic acid => 6-Phospho-D-gluconate. ATP + D-Gluconic acid <=> ADP + 6-Phospho-D-gluconate (R01737, EC 2.7.1.12). Catalysed by gluconokinase: ACQYWY_03770.
D-Gluconic acid <=> 2-Keto-D-gluconic acid. D-Gluconic acid + NADP+ <=> 2-Keto-D-gluconic acid + NADPH + H+ (R01739, EC 1.1.1.215). Catalysed by glyoxylate/hydroxypyruvate/2-ketogluconate reductase: ACQYWY_05265.
D-Glycerate => 2-Phospho-D-glycerate. D-Glycerate + ATP <=> 2-Phospho-D-glycerate + ADP (R08572, EC 2.7.1.165). Catalysed by glycerate 2-kinase: ACQYWY_03005, ACQYWY_19565.
D-Glucono-1,5-lactone => D-Gluconic acid. D-Glucono-1,5-lactone + H2O <=> D-Gluconic acid (R01519, EC 3.1.1.17). Catalysed by gluconolactonase: ACQYWY_06505.
D-Ribose <=> D-Ribose 5-phosphate. ATP + D-Ribose <=> ADP + D-Ribose 5-phosphate (R01051, EC 2.7.1.15). Catalysed by ribokinase: rbsK (ACQYWY_14750).
alpha-D-Ribose 1-phosphate <=> D-Ribose 5-phosphate (R01057, EC 5.4.2.2). Catalysed by phosphomannomutase / phosphoglucomutase: ACQYWY_04305.
Deoxyribose <=> 2-Deoxy-D-ribose 5-phosphate. 2-Deoxy-D-ribose 5-phosphate + ADP <=> Deoxyribose + ATP (R02750, EC 2.7.1.15). Catalysed by ribokinase: rbsK.
D-Glucose => D-Glucono-1,5-lactone. D-Glucose + Ubiquinone <=> D-Glucono-1,5-lactone + Ubiquinol (R06620, EC 1.1.5.2). Catalysed by quinoprotein glucose dehydrogenase: ACQYWY_19445.

Name of this pathway: Pentose phosphate pathway - Comamonas sediminis
KEGG pathway csen00030
Class: Metabolism > Carbohydrate metabolism

The pentose phosphate pathway is a process of glucose turnover that produces NADPH as reducing equivalents and pentoses as essential parts of nucleotides. There are two different phases in the pathway. One is irreversible oxidative phase in which glucose-6P is converted to ribulose-5P by oxidative decarboxylation, and NADPH is generated. The other is reversible non-oxidative phase in which phosphorylated sugars are interconverted to generate xylulose-5P, ribulose-5P, and ribose-5P. Phosphoribosyl pyrophosphate (PRPP) formed from ribose-5P is an activated compound used in the biosynthesis of histidine and purine/pyrimidine nucleotides. This pathway map also shows the Entner-Doudoroff pathway where 6-P-gluconate is dehydrated and then cleaved into pyruvate and glyceraldehyde-3P.

## Modules complete in this genome
PRPP biosynthesis, ribose-5P => PRPP (M00005)
Pentose phosphate pathway, non-oxidative phase, fructose-6P => ribose-5P (M00007)
